4 hydroxyphenylacetate catabolism in Methylobacter marinus A45
Subsystem of EMBL GEMs Methylobacter marinus A45, a genome-scale metabolic model of Methylobacter marinus A45. It holds 6 reactions and 1 gene.
The model file names no subsystems; reactions are grouped by the subsystem or pathway that their identifiers have in BiGG, VMH, KEGG or MetaCyc, so a group may be only a fragment of its pathway.

1. 4 hydroxyphenylacetate 3 monooxygenase FADH2, EC 1.14.14.9
   Flavin adenine dinucleotide reduced + O2 + 4-Hydroxyphenylacetate → Flavin adenine dinucleotide oxidized + H2O + 3-4-Dihydroxyphenylacetate  (cytosol)

2. 3 4 dihydroxyphenylacetate 2 3 dioxygenase, EC 1.13.11.15
   O2 + 3-4-Dihydroxyphenylacetate → H+ + 2-Hydroxy-5-carboxymethylmuconate-Semialdehyde  (cytosol)

3. 5 carboxymethyl 2 hydroxymuconate delta isomerase, EC 5.3.3.10
   5-Carboxymethyl-2-hydroxymuconate → 5-Carboxy-2-oxohept-3-enedioate  (cytosol)

4. 5 carboxy 2 oxohept 3 enedioate decarboxylation
   H+ + 5-Carboxy-2-oxohept-3-enedioate → CO2 + 2-Hydroxyhepta-2-4-dienedioate  (cytosol)
   Genes: WP_020158817.1

5. 2hh24dd hydratase
   H2O + 2-Hydroxyhepta-2-4-dienedioate → 4-Hydroxy-2-ketopimelate  (cytosol)

6. 4h2kpi Lyase, EC 4.1.2.52
   4-Hydroxy-2-ketopimelate → Pyruvate + Succinic semialdehyde  (cytosol)